# Glyoxylate and dicarboxylate metabolism - Pantoea dispersa
KEGG pathway pdip00630
Organism: Pantoea dispersa (Prokaryotes > Bacteria > Enterobacteria > Pantoea)
Projected from a reference pathway through KEGG orthologs, so not all of it need apply to this organism.
Only part of this genome's gene assignments is listed here.
Class: Metabolism > Carbohydrate metabolism

## Glyoxylate cycle (module M00012, complete in this genome)
1. Acetyl-CoA + Oxaloacetate <=> Citrate. Citrate + CoA <=> Acetyl-CoA + H2O + Oxaloacetate (R00351, EC 2.3.3.1). Catalysed by citrate synthase: KFZ74_14185.
2. Citrate <=> cis-Aconitate. Citrate <=> cis-Aconitate + H2O (R01325, EC 4.2.1.3). Catalysed by aconitate hydratase 2 / 2-methylisocitrate dehydratase: acnB (KFZ74_16415); aconitate hydratase A / 2-methylisocitrate dehydratase: acnA (KFZ74_10035).
3. cis-Aconitate <=> Isocitrate. Isocitrate <=> cis-Aconitate + H2O (R01900, EC 4.2.1.3). Catalysed by aconitate hydratase 2 / 2-methylisocitrate dehydratase: acnB; aconitate hydratase A / 2-methylisocitrate dehydratase: acnA.
4. Isocitrate => Glyoxylate. Isocitrate <=> Succinate + Glyoxylate (R00479, EC 4.1.3.1). Catalysed by isocitrate/methylisocitrate lyase: aceA (KFZ74_18385).
5. Acetyl-CoA + Glyoxylate <=> (S)-Malate. (S)-Malate + CoA <=> Acetyl-CoA + H2O + Glyoxylate (R00472, EC 2.3.3.9). Catalysed by malate synthase: aceB (KFZ74_18390).
6. (S)-Malate <=> Oxaloacetate. (S)-Malate + NAD+ <=> Oxaloacetate + NADH + H+ (R00342, EC 1.1.1.37). Catalysed by malate dehydrogenase: mdh (KFZ74_01930).

## Further reactions
  Hydroxypyruvate => D-Glycerate. D-Glycerate + NAD+ <=> Hydroxypyruvate + NADH + H+ (R01388, EC 1.1.1.81). Catalysed by glyoxylate/hydroxypyruvate/2-ketogluconate reductase: ghrB (KFZ74_00120).
  Hydroxypyruvate => D-Glycerate. D-Glycerate + NADP+ <=> Hydroxypyruvate + NADPH + H+ (R01392, EC 1.1.1.79, 1.1.1.81). Catalysed by glyoxylate/hydroxypyruvate/2-ketogluconate reductase: ghrB.
  Glycine => Ammonia. Glycine + Tetrahydrofolate + NAD+ <=> 5,10-Methylenetetrahydrofolate + Ammonia + CO2 + NADH + H+ (R01221, EC 1.4.1.27). Catalysed by glycine cleavage system P protein (glycine dehydrogenase): gcvP (KFZ74_04090); dihydrolipoyl dehydrogenase: lpdA (KFZ74_16425); glycine cleavage system T protein (aminomethyltransferase): gcvT (KFZ74_04080); glycine cleavage system H protein: gcvH (KFZ74_04085).
  Oxalate => Formate. Oxalate <=> Formate + CO2 (R00522, EC 4.1.1.2). Catalysed by oxalate decarboxylase: KFZ74_22365.
  Formate <=> CO2. Formate + NAD+ <=> H+ + CO2 + NADH (R00519, EC 1.17.1.9). Catalysed by formate dehydrogenase major subunit: fdnG (KFZ74_00390), fdhF (KFZ74_20970); formate dehydrogenase iron-sulfur subunit: fdxH (KFZ74_00385); formate dehydrogenase subunit gamma: fdoI (KFZ74_00380).
  Glycolaldehyde <=> Glycolate. Glycolaldehyde + NAD+ + H2O <=> Glycolate + NADH + H+ (R01333, EC 1.2.1.21). Catalysed by lactaldehyde dehydrogenase / glycolaldehyde dehydrogenase: aldA (KFZ74_10775).
  Glycolate <=> Glyoxylate. Glycolate + NADP+ <=> Glyoxylate + NADPH + H+ (R00465, EC 1.1.1.79). Catalysed by glyoxylate/hydroxypyruvate/2-ketogluconate reductase: ghrB.
  L-Glutamate => L-Glutamine. ATP + L-Glutamate + Ammonia <=> ADP + Orthophosphate + L-Glutamine (R00253, EC 6.3.1.2). Catalysed by glutamine synthetase: glnA (KFZ74_19810).
  D-Glycerate <=> 2-Hydroxy-3-oxopropanoate. D-Glycerate + NAD+ <=> 2-Hydroxy-3-oxopropanoate + NADH + H+ (R01745, EC 1.1.1.60). Catalysed by 2-hydroxy-3-oxopropionate reductase: garR (KFZ74_04450).
  D-Glycerate <=> 2-Hydroxy-3-oxopropanoate. D-Glycerate + NADP+ <=> 2-Hydroxy-3-oxopropanoate + NADPH + H+ (R01747, EC 1.1.1.60). Catalysed by 2-hydroxy-3-oxopropionate reductase: garR.
  Acetate => Acetyl-CoA. ATP + Acetate + CoA <=> AMP + Diphosphate + Acetyl-CoA (R00235, EC 6.2.1.1). Catalysed by acetyl-CoA synthetase: acs (KFZ74_17895).
  N-Formylderivatives => Formate. N-Formyl-L-glutamate + H2O <=> Formate + L-Glutamate (R00525, EC 3.5.1.68). Catalysed by N-formylglutamate deformylase: hutG (KFZ74_13610).
  N-Formylderivatives => Formate. 10-Formyltetrahydrofolate + H2O <=> Formate + Tetrahydrofolate (R00944, EC 3.5.1.10). Catalysed by formyltetrahydrofolate deformylase: purU (KFZ74_09795).

## Modules complete in this genome
  Glyoxylate cycle (M00012)
  Glycine cleavage system (M00621)
